EMBL GEMs Rothia nasimurium PT 32: Methylglyoxal Metabolism
Organism: Rothia nasimurium PT 32
3 reactions and 3 genes.
The model file names no subsystems; reactions are grouped by the subsystem or pathway that their identifiers have in BiGG, VMH, KEGG or MetaCyc, so a group may be only a fragment of its pathway.

1. Hydroxyacylglutathione hydrolase (GLYOX), EC 3.1.2.6
   H2O + (R)-S-Lactoylglutathione => Reduced glutathione + H+ + D-Lactate  (cytosol)
   Genes: WP_083091314.1

2. Methylglyoxal synthase (MGSA), EC 4.2.3.3
   Dihydroxyacetone phosphate => Methylglyoxal + Phosphate  (cytosol)
   Genes: none (spontaneous)

3. Aldose reductase (methylglyoxal) (ALR2), EC 1.1.1.-
   H+ + Methylglyoxal + NADPH => Acetol + NADP+  (cytosol)
   Genes: WP_083090494.1 or WP_083092572.1

Genes: WP_083090494.1, WP_083092572.1, WP_083091314.1